EMBL GEMs Ruegeria conchae TW15: Citric Acid Cycle
Organism: Ruegeria conchae TW15
9 reactions and 10 genes.
The model file names no subsystems; reactions are grouped by the subsystem or pathway that their identifiers have in BiGG, VMH, KEGG or MetaCyc, so a group may be only a fragment of its pathway.

- CoA + S Succinyldihydrolipoamide -> Succinyl-CoA + Dihydrolipoamide in the cytosol. Oxoglutarate dehydrogenase (dihydrolipoamide S-succinyltransferase) (EC 2.3.1.61), encoded by WP_010443694.1.
- ATP + CoA + Succinate <-> ADP + Phosphate + Succinyl-CoA in the cytosol. Succinyl-CoA synthetase (ADP-forming) (EC 6.2.1.5), encoded by WP_010443366.1 and WP_010443702.1.
- Fumarate + H2O <-> L-Malate in the cytosol. Fumarase (EC 4.2.1.2), encoded by WP_010439940.1.
- L-Malate + NAD+ <-> H+ + NADH + Oxaloacetate in the cytosol. Malate dehydrogenase (EC 1.1.1.37), encoded by WP_010442827.1.
- Acetyl-CoA + H2O + Oxaloacetate -> Citrate + CoA + H+ in the cytosol. Citrate synthase (EC 2.3.3.3), encoded by WP_010440288.1 or WP_010443514.1.
- Citrate <-> Isocitrate in the cytosol. Aconitase (EC 4.2.1.3), encoded by WP_010442054.1 or WP_010443442.1.
- Cis-Aconitate + H2O <-> Isocitrate in the cytosol. Aconitase (half-reaction B, Isocitrate hydro-lyase) (EC 4.2.1.3), encoded by WP_010442054.1 or WP_010443442.1.
- Isocitrate + NADP+ <-> 2-Oxoglutarate + CO2 + NADPH in the cytosol. Isocitrate dehydrogenase (NADP) (EC 1.1.1.42), encoded by WP_010441415.1.
- Citrate <-> Cis-Aconitate + H2O in the cytosol. Aconitase (half-reaction A, Citrate hydro-lyase) (EC 4.2.1.3), encoded by WP_010442054.1 or WP_010443442.1.